A KEGG organism pathway
Organism: Streptomyces aureoverticillatus (Prokaryotes > Bacteria > Actinomycetota > Streptomyces)
Projected from a reference pathway through KEGG orthologs, so not all of it need apply to this organism.

Reactions:
* O-Phospho-L-serine => N-[(2S)-2-Amino-2-carboxyethyl]-L-glutamate. O-Phospho-L-serine + L-Glutamate <=> N-[(2S)-2-Amino-2-carboxyethyl]-L-glutamate + Orthophosphate (R11705, EC 2.5.1.140). Catalysed by N-(2-amino-2-carboxyethyl)-L-glutamate synthase: sbnA (G3H79_02230), sbnA (G3H79_05900), sbnA (G3H79_36190).
* Links L-Aspartate 4-semialdehyde and L-2,4-Diaminobutanoate. L-Glutamate + L-Aspartate 4-semialdehyde <=> 2-Oxoglutarate + L-2,4-Diaminobutanoate (R06977, EC 2.6.1.76). Catalysed by diaminobutyrate-2-oxoglutarate transaminase: G3H79_08780, ectB (G3H79_29050).
* Links L-2,4-Diaminobutanoate and 1,3-Diaminopropane. L-2,4-Diaminobutanoate <=> 1,3-Diaminopropane + CO2 (R07650, EC 4.1.1.86). Catalysed by L-2,4-diaminobutyrate decarboxylase: G3H79_24115.
* Cadaverine + FADH2 + Oxygen <=> N-Hydroxycadaverine + FAD + H2O (R13598, EC 1.14.13.-). Catalysed by putrescine/cadaverine/1,3-diaminopropane N-hydroxylase: G3H79_28130.

Other genes on the map:
* G3H79_04320: lysine N(6)-hydroxylase/L-ornithine N(5)-oxygenase family protein [K10531; EC 1.14.13.195, 1.14.13.196]
* G3H79_35100: lysine N(6)-hydroxylase/L-ornithine N(5)-oxygenase family protein [K10531; EC 1.14.13.195, 1.14.13.196]

This pathway is Biosynthesis of various siderophores - Streptomyces aureoverticillatus.
KEGG pathway saov00975
Class: Metabolism > Biosynthesis of other secondary metabolites
